Organism: Thermodesulfovibrio aggregans. Proteins placed by automatic annotation (unreviewed entries).

Member. Genes: TAGGR_1264 (A0A0U9HLZ1)
  C-terminal L-cysteinyl-[HypE protein] + carbamoyl phosphate + ATP + H2O = C-terminal S-carboxamide-L-cysteinyl-[HypE protein] + AMP + phosphate + diphosphate + H(+) [RHEA:55636]

Pathway: [NiFe] hydrogenase maturation (protein modification) in Thermodesulfovibrio aggregans.
